# Integrated stress response (ISR) signaling pathway - Billgrantia antri
KEGG pathway hsv04156
Organism: Billgrantia antri (Prokaryotes > Bacteria > other Gammaproteobacteria > Billgrantia)
Derived from the reference map by orthology, which does not show that the pathway is active here.
Class: Cellular Processes > Cell growth and death

Genes
htpG (HNO53_15100): molecular chaperone HtpG [K04079]
HNO53_02060: tRNA-Met [K14230]
HNO53_05050: tRNA-Ile [K14230]
HNO53_14145: tRNA-Met [K14230]
HNO53_14180: tRNA-Met [K14230]
HNO53_19970: tRNA-Met [K14230]
dnaK (HNO53_20065): molecular chaperone DnaK [K04043]
groL (HNO53_11790): chaperonin GroEL [K04077; EC 5.6.1.7]
HNO53_16905: gamma-glutamylcyclotransferase [K07232; EC 4.3.2.7]
